# AA54G00421 targets

Organism: Aethionema arabicum
Source: PlantRegMap
Method: promoter scan with the factor's binding motif, no further support

Genes with the motif in their promoter (303):
AA30G00090, AA373G00001, AA12G00206, AA87G00166, AA9G00056, AA93G00194, AA33G00278, AA31G00139, AA133G00014, AA18G00138, AA102G00101, AA39G00624, AA179G00003, AA386G00002, AA31G00195, AA40G00505, AA50G00054, AA41G00039, AA168G00007, AA53G00191, AA26G00499, AA8G00084, AA53G00196, AA4G00275, AA19G00353,
AA32G01239, AA31G00501, AA31G00078, AA13G00104, AA59G00028, AA15G00073, AA44G00242, AA40G00623, AA44G00698, AA54G00114, AA30G00172, AA21G00340, AA26G00003, AA40G00549, AA44G00282, AA21G00462, AA184G00003, AA6G00105, AA32G00626, AA27G00049, AA79G00045, AA39G00231, AA40G00611, AA22G00051, AA31G00067,
AA20G00099, AA32G01163, AA31G00315, AA172G00006, AA3G00158, AA63G00027, AA32G00475, AA10G00363, AA61G00197, AA10G00015, AA57G00034, AA61G00011, AA85G00015, AA44G00603, AA13G00055, AA21G00114, AA4G00196, AA10G00473, AA123G00153, AA224G00004, AA328G00002, AA66G00023, AA67G00029, AA44G00406, AA87G00257,
AA53G00699, AA57G00516, AA30G00130, AA57G00083, AA102G00217, AA26G00359, AA52G00065, AA16G00121, AA32G00933, AA2G00161, AA1372G00001, AA181G00003, AA54G00240, AA8G00104, AA177G00002, AA1399G00002, AA27G00028, AA39G00214, AA26G00002, AA4G00241, AA44G00650, AA53G01157, AA32G00251, AA10G00370, AA40G00326,
AA89G00034, AA21G00459, AA224G00002, AA21G00330, AA31G00830, AA40G00160, AA37G00116, AA53G01133, AA75G00001, AA96G00064, AA26G00745, AA32G00503, AA39G00484, AA24G00011, AA8G00188, AA9G00131, AA32G00792, AA54G00356, AA74G00009, AA31G00885, AA60G00276, AA140G00009, AA53G01056, AA44G00605, AA18G00093,
AA123G00161, AA35G00029, AA30G00191, AA40G00556, AA61G00385, AA31G00407, AA74G00007, AA22G00060, AA30G00251, AA40G00051, AA31G00479, AA27G00039, AA55G00044, AA102G00188, AA310G00003, AA96G00143, AA44G00163, AA32G00221, AA2019G00001, AA184G00004, AA12G00137, AA96G00107, AA39G00139, AA127G00015, AA26G00671,
AA53G00594, AA31G00328, AA61G00054, AA53G01344, AA15G00034, AA96G00011, AA19G00308, AA39G00813, AA56G00012, AA33G00073, AA65G00071, AA44G00539, AA46G00131, AA31G00392, AA57G00394, AA39G00472, AA52G00023, AA39G00445, AA22G00096, AA4G00105, AA26G00358, AA16G00070, AA22G00012, AA42G00043, AA53G00192,
AA23G00089, AA31G00068, AA18G00195, AA38G00105, AA26G00195, AA10G00094, AA8G00038, AA229G00003, AA33G00319, AA40G00601, AA140G00002, AA60G00004, AA60G00096, AA2G00053, AA805G00001, AA44G00037, AA37G00011, AA17G00106, AA1247G00001, AA26G00642, AA54G00255, AA16G00112, AA31G00455, AA61G00010, AA46G00130,
AA53G00236, AA90G00020, AA26G00323, AA19G00457, AA15G00161, AA814G00003, AA8G00277, AA77G00015, AA231G00004, AA26G00472, AA21G00038, AA53G00001, AA21G00255, AA8G00268, AA61G00338, AA44G00607, AA57G00361, AA39G00707, AA65G00065, AA21G00565, AA41G00034, AA12G00075, AA32G00714, AA8G00197, AA118G00057,
AA1042G00001, AA39G00217, AA93G00239, AA62G00051, AA32G00082, AA8G00041, AA124G00002, AA44G00376, AA4G00327, AA31G00140, AA814G00001, AA439G00002, AA12G00133, AA32G00185, AA3G00118, AA452G00005, AA39G00232, AA18G00096, AA233G00003, AA2G00141, AA19G00094, AA447G00005, AA3G00234, AA60G00099, AA62G00056,
AA53G00193, AA439G00001, AA54G00223, AA85G00012, AA66G00012, AA123G00084, AA8G00154, AA11G00042, AA12G00132, AA12G00143, AA33G00224, AA4G00212, AA46G00096, AA61G00657, AA60G00254, AA31G00406, AA65G00078, AA40G00208, AA32G01174, AA9G00175, AA26G00822, AA44G00025, AA4G00117, AA39G00373, AA44G00732,
AA31G00141, AA44G00274, AA6G00120, AA57G00246, AA93G00221, AA102G00221, AA46G00089, AA31G00172, AA32G00265, AA65G00093, AA127G00016, AA1G00049, AA40G00516, AA168G00034, AA40G00071, AA32G00751, AA61G00564, AA37G00132, AA1G00182, AA18G00073, AA32G01162, AA65G00258, AA31G00183, AA53G00190, AA2G00038,
AA39G00372, AA20G00019, AA87G00372
